Organism: Sphingomonas aracearum. Proteins placed by automatic annotation (unreviewed entries).

Sub-pathway: phenylpyruvate from prephenate
Step 1 of 1: prephenate dehydratase (EC 4.2.1.51). Genes: DVW87_12205 (A0A369W1J6)
  prephenate + H(+) = 3-phenylpyruvate + CO2 + H2O [RHEA:21648]

Pathway: L-phenylalanine biosynthesis (amino-acid biosynthesis) in Sphingomonas aracearum.
